Organism: Pseudohongiella spirulinae. Proteins placed by automatic annotation (unreviewed entries).

Member: molybdopterin synthase (EC 2.8.1.12). Genes: PS2015_1564 (A0A0S2KD20)
  2 [molybdopterin-synthase sulfur-carrier protein]-C-terminal-Gly-aminoethanethioate + cyclic pyranopterin phosphate + H2O = molybdopterin + 2 [molybdopterin-synthase sulfur-carrier protein]-C-terminal Gly-Gly + 2 H(+) [RHEA:26333]
Member: molybdopterin molybdotransferase (EC 2.10.1.1). Genes: PS2015_2379 (A0A0S2KFQ9)
  adenylyl-molybdopterin + molybdate = Mo-molybdopterin + AMP + H(+) [RHEA:35047]
Member: GTP 3',8-cyclase (EC 4.1.99.22). Genes: moaA (PS2015_1653, A0A0S2KDB1)
  GTP + AH2 + S-adenosyl-L-methionine = (8S)-3',8-cyclo-7,8-dihydroguanosine 5'-triphosphate + 5'-deoxyadenosine + L-methionine + A + H(+) [RHEA:49576]
Member: cyclic pyranopterin monophosphate synthase (EC 4.6.1.17). Genes: moaC (PS2015_1566, A0A0S2KD30)
  (8S)-3',8-cyclo-7,8-dihydroguanosine 5'-triphosphate = cyclic pyranopterin phosphate + diphosphate [RHEA:49580]
Other members. Genes: PS2015_1652 (A0A0S2KDB2)

Pathway: molybdopterin biosynthesis (cofactor biosynthesis) in Pseudohongiella spirulinae.
